# Limonene and pinene degradation - Paraburkholderia terricola
KEGG pathway pts00903
Organism: Paraburkholderia terricola (Prokaryotes > Bacteria > Betaproteobacteria > Paraburkholderia)
Projected from a reference pathway through KEGG orthologs, so not all of it need apply to this organism.
Only part of this genome's gene assignments is listed here.
Class: Metabolism > Metabolism of terpenoids and polyketides

Reactions
  (3S,6R)-6-Isopropenyl-3-methyl-2-oxo-oxepanone => (5R)-6-Hydroxy-5-isopropenyl-2-methylhexanoate. (3S,6R)-6-Isopropenyl-3-methyl-2-oxo-oxepanone + H2O <=> (5R)-6-Hydroxy-5-isopropenyl-2-methylhexanoate (R06391, EC 3.1.1.83). Catalysed by epsilon-lactone hydrolase: CUJ90_02030.
  (4R,7R)-4-Isopropenyl-7-methyl-2-oxo-oxepanone => (3R)-6-Hydroxy-3-isopropenyl-heptanoate. (4R,7R)-4-Isopropenyl-7-methyl-2-oxo-oxepanone + H2O <=> (3R)-6-Hydroxy-3-isopropenyl-heptanoate (R06390, EC 3.1.1.83). Catalysed by epsilon-lactone hydrolase: CUJ90_02030.
  Perillyl aldehyde => Perillic acid. Perillyl aldehyde + H2O + NAD+ <=> Perillic acid + NADH + H+ (R06366, EC 1.2.1.3). Catalysed by aldehyde dehydrogenase (NAD+): CUJ90_04075, CUJ90_09805, CUJ90_26200, CUJ90_26600, CUJ90_30730.
  (3S,6S)-6-Isopropenyl-3-methyl-2-oxo-oxepanone => (5S)-6-Hydroxy-5-isopropenyl-2-methylhexanoate. (3S,6S)-6-Isopropenyl-3-methyl-2-oxo-oxepanone + H2O <=> (5S)-6-Hydroxy-5-isopropenyl-2-methylhexanoate (R06393, EC 3.1.1.83). Catalysed by epsilon-lactone hydrolase: CUJ90_02030.
  (4S,7R)-4-Isopropenyl-7-methyl-2-oxo-oxepanone => (3S)-6-Hydroxy-3-isopropenyl-heptanoate. (4S,7R)-4-Isopropenyl-7-methyl-2-oxo-oxepanone + H2O <=> (3S)-6-Hydroxy-3-isopropenyl-heptanoate (R06392, EC 3.1.1.83). Catalysed by epsilon-lactone hydrolase: CUJ90_02030.
